Pyruvate metabolism - Janthinobacterium agaricidamnosum
KEGG pathway jag00620
Organism: Janthinobacterium agaricidamnosum (Prokaryotes > Bacteria > Betaproteobacteria > Janthinobacterium)
Derived from the reference map by orthology, which does not show that the pathway is active here.
Class: Metabolism > Carbohydrate metabolism

[Pyruvate oxidation, pyruvate => acetyl-CoA (module M00307, complete in this genome)]
(1) Pyruvate + Thiamin diphosphate => 2-(alpha-Hydroxyethyl)thiamine diphosphate. Pyruvate + Thiamin diphosphate <=> 2-(alpha-Hydroxyethyl)thiamine diphosphate + CO2 (R00014, EC 1.2.4.1). Catalysed by pyruvate dehydrogenase E1 component: aceE (GJA_1101).
(2) 2-(alpha-Hydroxyethyl)thiamine diphosphate + Enzyme N6-(lipoyl)lysine <=> [Dihydrolipoyllysine-residue acetyltransferase] S-acetyldihydrolipoyllysine + Thiamin diphosphate (R03270, EC 1.2.4.1). Catalysed by pyruvate dehydrogenase E1 component: aceE.
(3) [Dihydrolipoyllysine-residue acetyltransferase] S-acetyldihydrolipoyllysine <=> Acetyl-CoA + Enzyme N6-(dihydrolipoyl)lysine. Acetyl-CoA + Enzyme N6-(dihydrolipoyl)lysine <=> CoA + [Dihydrolipoyllysine-residue acetyltransferase] S-acetyldihydrolipoyllysine (R02569, EC 2.3.1.12). Catalysed by pyruvate dehydrogenase E2 component (dihydrolipoyllysine-residue acetyltransferase): aceF (GJA_1102).
- Alternative to steps 1-3: Pyruvate => Acetyl-CoA. Pyruvate + CoA + NAD+ <=> Acetyl-CoA + CO2 + NADH + H+ (R00209, EC 1.2.1.104). Catalysed by pyruvate dehydrogenase E1 component: aceE; dihydrolipoyl dehydrogenase: lpdA (GJA_1103), lpdA (GJA_3483), GJA_92; pyruvate dehydrogenase E2 component (dihydrolipoyllysine-residue acetyltransferase): aceF.
(4) Enzyme N6-(dihydrolipoyl)lysine <=> Enzyme N6-(lipoyl)lysine. Enzyme N6-(dihydrolipoyl)lysine + NAD+ <=> Enzyme N6-(lipoyl)lysine + NADH + H+ (R07618, EC 1.8.1.4). Catalysed by dihydrolipoyl dehydrogenase: lpdA, GJA_92.

[Phosphate acetyltransferase-acetate kinase pathway, acetyl-CoA => acetate (module M00579, complete in this genome)]
(1) Acetyl-CoA <=> Acetyl phosphate. Acetyl-CoA + Orthophosphate <=> CoA + Acetyl phosphate (R00230, EC 2.3.1.8). Catalysed by phosphate acetyltransferase: GJA_684.
(2) Acetyl phosphate <=> Acetate. ATP + Acetate <=> ADP + Acetyl phosphate (R00315, EC 2.7.2.1). Catalysed by acetate kinase: ackA (GJA_685).

[CAM (Crassulacean acid metabolism), dark (module M00168, complete in this genome)]
(1) Phosphoenolpyruvate + CO2 => Oxaloacetate. Orthophosphate + Oxaloacetate <=> H2O + Phosphoenolpyruvate + CO2 (R00345, EC 4.1.1.31). Catalysed by phosphoenolpyruvate carboxylase: ppc (GJA_1412).
(2) Oxaloacetate <=> (S)-Malate. (S)-Malate + NAD+ <=> Oxaloacetate + NADH + H+ (R00342, EC 1.1.1.37). Catalysed by malate dehydrogenase: mdh (GJA_3501).

[Further reactions]
- (S)-Malate <=> Pyruvate + CO2. (S)-Malate + NADP+ <=> Pyruvate + CO2 + NADPH + H+ (R00216, EC 1.1.1.40). Catalysed by malate dehydrogenase (oxaloacetate-decarboxylating)(NADP+): GJA_561, GJA_964.
- Pyruvate <=> Phosphoenolpyruvate. ATP + Pyruvate + H2O <=> AMP + Phosphoenolpyruvate + Orthophosphate (R00199, EC 2.7.9.2). Catalysed by pyruvate, water dikinase: ppsA (GJA_2782).
- Phosphoenolpyruvate => Pyruvate. ATP + Pyruvate <=> ADP + Phosphoenolpyruvate (R00200, EC 2.7.1.40). Catalysed by pyruvate kinase: pyk (GJA_529).
- Acetate <=> Acetyl adenylate. ATP + Acetate <=> Diphosphate + Acetyl adenylate (R00316, EC 6.2.1.1). Catalysed by acetyl-CoA synthetase: acsA (GJA_4262).
- Acetyl adenylate <=> Acetyl-CoA. Acetyl adenylate + CoA <=> AMP + Acetyl-CoA (R00236, EC 6.2.1.1). Catalysed by acetyl-CoA synthetase: acsA.
- Acetyl-CoA => Acetoacetyl-CoA. 2 Acetyl-CoA <=> CoA + Acetoacetyl-CoA (R00238, EC 2.3.1.9). Catalysed by acetyl-CoA C-acetyltransferase: GJA_44, GJA_5167.
- Acetyl-CoA => (S)-Malate. (S)-Malate + CoA <=> Acetyl-CoA + H2O + Glyoxylate (R00472, EC 2.3.3.9). Catalysed by malate synthase: aceB (GJA_2265).
- Acetyl-CoA => Malonyl-CoA. ATP + Acetyl-CoA + HCO3- <=> ADP + Orthophosphate + Malonyl-CoA (R00742, EC 6.4.1.2). Catalysed by acetyl-CoA carboxylase, biotin carboxylase subunit: accC (GJA_747); acetyl-CoA carboxylase carboxyl transferase subunit alpha: accA (GJA_3106); acetyl-CoA carboxylase carboxyl transferase subunit beta: accD (GJA_3608); acetyl-CoA carboxylase biotin carboxyl carrier protein: accB (GJA_748).
- Acetyl-CoA => alpha-Isopropylmalate. alpha-Isopropylmalate + CoA <=> Acetyl-CoA + 3-Methyl-2-oxobutanoic acid + H2O (R01213, EC 2.3.3.13). Catalysed by 2-isopropylmalate synthase: leuA (GJA_3208).
- (R)-Lactate => Pyruvate. (R)-Lactate + 2 Ferricytochrome c <=> Pyruvate + 2 Ferrocytochrome c + 2 H+ (R00197, EC 1.1.2.4). Catalysed by D-lactate dehydrogenase (cytochrome): GJA_1342.
- (R)-Lactate <=> Pyruvate. (R)-Lactate + NAD+ <=> Pyruvate + NADH + H+ (R00704, EC 1.1.1.28). Catalysed by D-lactate dehydrogenase: ldhA (GJA_5161).
- Phosphoenolpyruvate => Pyruvate. Nucleoside triphosphate + Pyruvate <=> NDP + Phosphoenolpyruvate (R02320, EC 2.7.1.40). Catalysed by pyruvate kinase: pyk.
- Oxaloacetate <=> Phosphoenolpyruvate. GTP + Oxaloacetate <=> GDP + Phosphoenolpyruvate + CO2 (R00431, EC 4.1.1.32). Catalysed by phosphoenolpyruvate carboxykinase (GTP): GJA_130.
- Oxaloacetate <=> Phosphoenolpyruvate. ITP + Oxaloacetate <=> IDP + Phosphoenolpyruvate + CO2 (R00726, EC 4.1.1.32). Catalysed by phosphoenolpyruvate carboxykinase (GTP): GJA_130.
- (S)-Malate <=> Fumarate. (S)-Malate <=> Fumarate + H2O (R01082, EC 4.2.1.2). Catalysed by fumarate hydratase, class I: GJA_4264; fumarate hydratase, class II: fumC (GJA_4129).
- (S)-Malate <=> Oxaloacetate. (S)-Malate + FAD <=> Oxaloacetate + FADH2 (R01257, EC 1.1.5.4). Catalysed by malate dehydrogenase (quinone): mqo (GJA_714).
- (S)-Lactate => Pyruvate. (S)-Lactate + 2 Ferricytochrome c <=> Pyruvate + 2 Ferrocytochrome c + 2 H+ (R00196, EC 1.1.2.3). Catalysed by L-lactate dehydrogenase (cytochrome): GJA_2917.
- Acetaldehyde <=> Acetyl-CoA. Acetaldehyde + CoA + NAD+ <=> Acetyl-CoA + NADH + H+ (R00228, EC 1.2.1.10). Catalysed by acetaldehyde dehydrogenase: GJA_233.
- Acetaldehyde <=> Acetate. Acetaldehyde + NAD+ + H2O <=> Acetate + NADH + H+ (R00710, EC 1.2.1.3). Catalysed by aldehyde dehydrogenase (NAD+): GJA_1858, ALDH3A2 (GJA_2363), GJA_2759, GJA_4413.
- Ethanol <=> Acetaldehyde. Ethanol + NAD+ <=> Acetaldehyde + NADH + H+ (R00754, EC 1.1.1.1). Catalysed by S-(hydroxymethyl)glutathione dehydrogenase / alcohol dehydrogenase: GJA_4575.
- (R)-S-Lactoylglutathione => (R)-Lactate. (R)-S-Lactoylglutathione + H2O <=> Glutathione + (R)-Lactate (R01736, EC 3.1.2.6). Catalysed by hydroxyacylglutathione hydrolase: gloB (GJA_2266).
- (R)-Lactaldehyde <=> Methylglyoxal. (R)-Lactaldehyde + NAD+ <=> Methylglyoxal + NADH + H+ (R02527, EC 1.1.1.79). Catalysed by glyoxylate/hydroxypyruvate reductase: ghrA (GJA_7).
- (R)-S-Lactoylglutathione <=> Methylglyoxal. (R)-S-Lactoylglutathione <=> Glutathione + Methylglyoxal (R02530, EC 4.4.1.5). Catalysed by lactoylglutathione lyase: gloA (GJA_462).

[Other genes on the map]
- GJA_5199: fumarylacetoacetate (FAA) hydrolase family protein [K29029; EC 5.3.2.2]

[Compounds on the reference map, across all species]
Pyruvate; Acetyl-CoA; Acetate; Oxaloacetate; Succinate; Formate; Thiamin diphosphate; Phosphoenolpyruvate; Malonyl-CoA; Acetaldehyde; Fumarate; (S)-Malate; (S)-Lactate; Acetyl phosphate; (R)-Lactate; Acetoacetyl-CoA; (S)-Lactaldehyde; Ethanol; Methylglyoxal; (R)-Lactaldehyde; (R)-2-Hydroxybutane-1,2,4-tricarboxylate; (R)-2-Ethylmalate; alpha-Isopropylmalate; Acetylenedicarboxylate; (R)-S-Lactoylglutathione; 2-Hydroxyethylenedicarboxylate; 2-(alpha-Hydroxyethyl)thiamine diphosphate; Acetyl adenylate; 2-Propylmalate; Enzyme N6-(lipoyl)lysine; Enzyme N6-(dihydrolipoyl)lysine; [Dihydrolipoyllysine-residue acetyltransferase] S-acetyldihydrolipoyllysine

[Modules complete in this genome]
- Phosphate acetyltransferase-acetate kinase pathway, acetyl-CoA => acetate (M00579)
- CAM (Crassulacean acid metabolism), dark (M00168)
- Pyruvate oxidation, pyruvate => acetyl-CoA (M00307)

[Related pathways]
- Glycolysis / Gluconeogenesis; Citrate cycle (TCA cycle); Fatty acid biosynthesis; Alanine, aspartate and glutamate metabolism; Glycine, serine and threonine metabolism; Valine, leucine and isoleucine biosynthesis; Lysine biosynthesis; Glyoxylate and dicarboxylate metabolism; Propanoate metabolism; Butanoate metabolism; Nicotinate and nicotinamide metabolism
